Coenzyme M-coenzyme B heterodisulfide reduction in Methanoculleus thermophilus

Class: Cofactor metabolism. Proteins placed by automatic annotation (unreviewed entries).

Other members. Genes: SAMN04488571_106133 (A0A1G9ALK5), SAMN04488571_10812 (A0A1G9B5B0), SAMN04488571_10811 (A0A1G9B5E2), SAMN04488571_10813 (A0A1G9B5I0)
